Organism: Arabidopsis thaliana
Source: MapMan bin assignment (MapMan store resource 532)

Genes assigned to this bin (1):
- PYR4 (pyrimidin 4)

MapMan bin: Nucleotide metabolism > pyrimidines > de novo biosynthesis > dihydroorotase (PYR4)
Identifier: 6.2.1.3
Parent bin: Nucleotide metabolism > pyrimidines > de novo biosynthesis
